Glycerol fermentation in Kluyveromyces lactis NRRL Y-1140

Class: Polyol metabolism. Proteins placed by automatic annotation (unreviewed entries).

Sub-pathway: glycerone phosphate from glycerol (oxidative route)
Step 2 of 2: glycerone kinase (EC 2.7.1.29); triokinase (EC 2.7.1.28). Genes: KLLA0_B04884g (Q6CWD8)
  dihydroxyacetone + ATP = dihydroxyacetone phosphate + ADP + H(+) [RHEA:15773]
  D-glyceraldehyde + ATP = D-glyceraldehyde 3-phosphate + ADP + H(+) [RHEA:13941]
